Acetoin degradation in Streptomyces pluripotens

Class: Ketone degradation. Proteins placed by automatic annotation (unreviewed entries).

Other members. Genes: LK07_14580 (A0A221NZ13)
